Cofactor and Prosthetic Group Biosynthesis in Bradyrhizobium neotropicale BR 10247
Subsystem of EMBL GEMs Bradyrhizobium neotropicale BR 10247, a genome-scale metabolic model of Bradyrhizobium neotropicale BR 10247. It holds 143 reactions and 135 genes.
The model file names no subsystems; reactions are grouped by the subsystem or pathway that their identifiers have in BiGG, VMH, KEGG or MetaCyc, so a group may be only a fragment of its pathway.

1. 4-amino-4-deoxychorismate synthase (ADCS), EC 2.6.1.85
   Chorismate + L-Glutamine -> 4-amino-4-deoxychorismate + L-Glutamate  (cytosol)
   Genes: WP_063676246.1 and WP_063676248.1

2. 4-aminobenzoate synthase (ADCL), EC 4.1.3.38
   4-amino-4-deoxychorismate -> 4-Aminobenzoate + H+ + Pyruvate  (cytosol)
   Genes: WP_027551440.1

3. Dihydropteroate synthase (DHPS2), EC 2.5.1.15
   4-Aminobenzoate + 6-hydroxymethyl-dihydropterin pyrophosphate -> Dihydropteroate + Diphosphate  (cytosol)
   Genes: WP_063680720.1

4. Dihydrofolate synthase (DHFS), EC 6.3.2.17
   ATP + Dihydropteroate + L-Glutamate -> ADP + 7,8-Dihydrofolate + H+ + Phosphate  (cytosol)
   Genes: WP_063681433.1

5. Dihydrofolate reductase (DHFR), EC 1.5.1.3
   7,8-Dihydrofolate + H+ + NADPH <-> NADP+ + 5,6,7,8-Tetrahydrofolate  (cytosol)
   Genes: WP_063677909.1

6. Gamma-glutamylcysteine synthetase (GLUCYS), EC 6.3.2.2
   ATP + L-Cysteine + L-Glutamate -> ADP + Gamma-L-Glutamyl-L-cysteine + H+ + Phosphate  (cytosol)

7. Glutathione synthetase (GTHS), EC 6.3.2.3
   ATP + Gamma-L-Glutamyl-L-cysteine + Glycine -> ADP + Reduced glutathione + H+ + Phosphate  (cytosol)
   Genes: WP_063681485.1

8. Formaldehyde glutathione ligase (spontaneous) (FALGTHLs), EC 4.4.1.22
   Formaldehyde + Reduced glutathione <-> Hydroxymethylglutathione  (cytosol)
   Genes: none (spontaneous)

9. Formaldehyde dehydrogenase (FALDH2), EC 1.1.1, 1.1.1.284
   Hydroxymethylglutathione + NAD+ <-> S-Formylglutathione + H+ + NADH  (cytosol)
   Genes: WP_027551133.1

10. S-Formylglutathione hydralase (SFGTHi), EC 3.1.2.12
   S-Formylglutathione + H2O -> Formate + Reduced glutathione + H+  (cytosol)
   Genes: WP_063677501.1

11. Glutathione oxidoreductase (GTHOr), EC 1.8.1.7
   Oxidized glutathione + H+ + NADPH <-> 2 Reduced glutathione + NADP+  (cytosol)
   Genes: WP_063675967.1

12. Glutamyl-tRNA synthetase (GLUTRS), EC 6.1.1.24
   ATP + L-Glutamate + TRNA (Glu) -> AMP + L-Glutamyl-tRNA(Glu) + Diphosphate  (cytosol)
   Genes: WP_063679660.1 or WP_063681709.1

13. Glutamyl-tRNA reductase (GLUTRR), EC 1.2.1.70
   L-Glutamyl-tRNA(Glu) + H+ + NADPH -> L-Glutamate 1-semialdehyde + NADP+ + TRNA (Glu)  (cytosol)

14. Glutamate-1-semialdehyde aminotransferase (G1SAT), EC 5.4.3.8
   L-Glutamate 1-semialdehyde <-> 5-Amino-4-oxopentanoate  (cytosol)
   Genes: WP_063678708.1

15. Porphobilinogen synthase (PPBNGS), EC 4.2.1.24
   2 5-Amino-4-oxopentanoate -> H+ + 2 H2O + Porphobilinogen  (cytosol)
   Genes: WP_063681587.1

16. Hydroxymethylbilane synthase (HMBS), EC 4.3.1.8
   H2O + 4 Porphobilinogen -> Hydroxymethylbilane + 4 Ammonium  (cytosol)
   Genes: WP_082907939.1

17. Uroporphyrinogen-III synthase (UPP3S), EC 4.2.1.75
   Hydroxymethylbilane -> H2O + Uroporphyrinogen III  (cytosol)
   Genes: WP_027555410.1

18. Uroporphyrinogen methyltransferase (UPP3MT), EC 2.1.1.107
   2 S-Adenosyl-L-methionine + Uroporphyrinogen III -> 2 S-Adenosyl-L-homocysteine + Dihydrosirohydrochlorin + H+  (cytosol)
   Genes: WP_027555410.1 or WP_063677263.1

19. Sirohydrochlorin dehydrogenase (NAD) (SHCHD2), EC 1.3.1.76
   Dihydrosirohydrochlorin + NAD+ -> H+ + NADH + Sirohydrochlorin  (cytosol)
   Genes: WP_027555410.1 or WP_063677263.1

20. Sirohydrochlorin ferrochelatase (SHCHF), EC 4.99.1.4
   Fe2+ + Sirohydrochlorin -> 3 H+ + Siroheme  (cytosol)
   Genes: WP_027555410.1 or WP_063677263.1

21. Uroporphyrinogen decarboxylase (uroporphyrinogen III) (UPPDC1), EC 4.1.1.37
   4 H+ + Uroporphyrinogen III -> 4 CO2 + Coproporphyrinogen III  (cytosol)
   Genes: WP_063678898.1

22. Coproporphyrinogen oxidase (O2 required) (CPPPGO), EC 1.3.3.3
   Coproporphyrinogen III + 2 H+ + O2 -> 2 CO2 + 2 H2O + Protoporphyrinogen IX  (cytosol)
   Genes: WP_063678371.1

23. Protoporphyrinogen oxidase (aerobic) (PPPGO), EC 1.3.3.4
   1.5 O2 + Protoporphyrinogen IX -> 3 H2O + Protoporphyrin  (cytosol)
   Genes: WP_027554041.1 or WP_063678630.1 or WP_063682066.1

24. Ferrochelatase (FCLT), EC 4.99.1.1
   Fe2+ + Protoporphyrin -> 2 H+ + Protoheme  (cytosol)
   Genes: WP_063678190.1

25. Heme O synthase (HEMEOS), EC 2.5.1.-
   Farnesyl diphosphate + H2O + Protoheme -> Heme O + Diphosphate  (cytosol)
   Genes: WP_027549689.1

26. Oxygen Independent coproporphyrinogen-III oxidase (CPPPGO2), EC 1.3.99.22
   2 S-Adenosyl-L-methionine + Coproporphyrinogen III -> 2 CO2 + 2 5'-Deoxyadenosine + 2 L-Methionine + Protoporphyrinogen IX  (cytosol)
   Genes: WP_027554072.1 or WP_063677136.1

27. 5'-deoxyadenosine nuclosidase (5DOAN)
   5'-Deoxyadenosine + H2O -> 5'-deoxyribose + Adenine  (cytosol)

28. O-Phospho-4-hydroxy-L-threonine:2-oxoglutarate aminotransferase (OHPBAT), EC 2.6.1.52
   L-Glutamate + 2-Oxo-3-hydroxy-4-phosphobutanoate <-> 2-Oxoglutarate + O-Phospho-4-hydroxy-L-threonine  (cytosol)

29. 4-Hydroxy-L-threonine synthase (4HTHRS), EC 4.2.3.1
   H2O + O-Phospho-4-hydroxy-L-threonine -> 4-Hydroxy-L-threonine + Phosphate  (cytosol)
   Genes: WP_063680090.1

30. 4-Hydroxy-L-threonine kinase (4HTHRK), EC 2.7.1
   4-Hydroxy-L-threonine + ATP -> ADP + H+ + O-Phospho-4-hydroxy-L-threonine  (cytosol)

31. Pyridoxine 5'-phosphate synthase (PDX5PS)
   1-deoxy-D-xylulose 5-phosphate + NAD+ + O-Phospho-4-hydroxy-L-threonine -> CO2 + H+ + 2 H2O + NADH + Pyridoxine 5'-phosphate + Phosphate  (cytosol)
   Genes: WP_063676694.1 or (WP_027553131.1 and WP_063682099.1)

32. Pyridoxine 5'-phosphate oxidase (PDX5POi), EC 1.4.3.5
   O2 + Pyridoxine 5'-phosphate -> Hydrogen peroxide + Pyridoxal 5'-phosphate  (cytosol)
   Genes: WP_027554288.1

33. D-alanine transaminase (ALATA_D2)
   D-Alanine + Pyridoxal 5'-phosphate -> Pyridoxamine 5'-phosphate + Pyruvate  (cytosol)
   Genes: WP_063681586.1

34. Hypothetical enyme (HYPOE), EC 3.1.3.74
   H2O + Pyridoxamine 5'-phosphate -> Phosphate + Pyridoxamine  (cytosol)

35. Pyridoxamine kinase (PYDAMK), EC 2.7.1.35
   ATP + Pyridoxamine -> ADP + H+ + Pyridoxamine 5'-phosphate  (cytosol)
   Genes: WP_063678945.1

36. Pyridoxamine 5'-phosphate oxidase (PYAM5PO), EC 1.4.3.5
   H2O + O2 + Pyridoxamine 5'-phosphate -> Hydrogen peroxide + Ammonium + Pyridoxal 5'-phosphate  (cytosol)
   Genes: WP_027554288.1

37. Alanine transaminase (ALATA_L2)
   L-Alanine + Pyridoxal 5'-phosphate -> Pyridoxamine 5'-phosphate + Pyruvate  (cytosol)
   Genes: WP_063681586.1

38. Pyridoxal 5-phosphate phosphatase (PYDXPP), EC 3.1.3.74
   H2O + Pyridoxal 5'-phosphate -> Phosphate + Pyridoxal  (cytosol)
   Genes: WP_063681019.1

39. Pyridoxal kinase (PYDXK), EC 2.7.1.35
   ATP + Pyridoxal -> ADP + H+ + Pyridoxal 5'-phosphate  (cytosol)
   Genes: WP_063678945.1

40. Pyridoxine 5-phosphate phosphatase (PDXPP), EC 3.1.3.74
   H2O + Pyridoxine 5'-phosphate -> Phosphate + Pyridoxine  (cytosol)
   Genes: WP_063681019.1

41. Pyridoxine kinase (PYDXNK), EC 2.7.1.35
   ATP + Pyridoxine -> ADP + H+ + Pyridoxine 5'-phosphate  (cytosol)
   Genes: WP_063678945.1

42. S-adenosylmethione:2-demthylmenaquinole methyltransferase (menaquinone 8) (AMMQLT8), EC 2.1.1.163
   2-Demethylmenaquinol 8 + S-Adenosyl-L-methionine -> S-Adenosyl-L-homocysteine + H+ + Menaquinol 8  (cytosol)
   Genes: WP_027550054.1 or WP_035685020.1 or WP_063678073.1

43. 4-amino-2-methyl-5-phosphomethylpyrimidine synthetase (AMPMS)
   5-amino-1-(5-phospho-D-ribosyl)imidazole + H2O -> 4-Amino-2-methyl-5-phosphomethylpyrimidine + 2 Formate + 4 H+  (cytosol)
   Genes: WP_063678010.1

44. Phosphomethylpyrimidine kinase (PMPK), EC 2.7.4.7
   4-Amino-2-methyl-5-phosphomethylpyrimidine + ATP -> 2-Methyl-4-amino-5-hydroxymethylpyrimidine diphosphate + ADP  (cytosol)
   Genes: WP_063676379.1

45. 2-Methyl-4-amino-5-hydroxymethylpyrimidine diphosphatase (2MAHMP)
   2-Methyl-4-amino-5-hydroxymethylpyrimidine diphosphate + H2O -> 4-Amino-2-methyl-5-phosphomethylpyrimidine + H+ + Phosphate  (cytosol)
   Genes: WP_063681019.1

46. Thiamine-phosphate diphosphorylase (TMPPP), EC 2.5.1.3
   2-Methyl-4-amino-5-hydroxymethylpyrimidine diphosphate + 4-Methyl-5-(2-phosphoethyl)-thiazole + H+ -> Diphosphate + Thiamin monophosphate  (cytosol)
   Genes: WP_063678009.1

47. Thiamine-phosphate kinase (TMPK), EC 2.7.4.16
   ATP + Thiamin monophosphate -> ADP + Thiamine diphosphate  (cytosol)
   Genes: WP_063681589.1

48. 4-amino-2-methyl-5-phosphomethylpyrimidine synthetase (AMPMS2)
   5-amino-1-(5-phospho-D-ribosyl)imidazole + H2O + NAD+ -> 4-Amino-2-methyl-5-phosphomethylpyrimidine + 2 Formate + 3 H+ + NADH  (cytosol)
   Genes: WP_063678010.1

49. Aspartate 1-decarboxylase (ASP1DC), EC 4.1.1.15
   L-Aspartate + H+ -> Beta-Alanine + CO2  (cytosol)
   Genes: WP_063676255.1 or WP_063677832.1

50. Pantothenate synthase (PANTS), EC 6.3.2.1
   Beta-Alanine + ATP + (R)-Pantoate -> AMP + H+ + (R)-Pantothenate + Diphosphate  (cytosol)
   Genes: WP_063680031.1 or WP_063681827.1

51. Pantothenate kinase (PNTK), EC 2.7.1.33
   ATP + (R)-Pantothenate -> D-4'-Phosphopantothenate + ADP + H+  (cytosol)
   Genes: WP_063681491.1

52. L-aspartate oxidase (ASPO3)
   L-Aspartate + Ubiquinone-8 -> H+ + Iminoaspartate + Ubiquinol-8  (cytosol)
   Genes: WP_063678691.1

53. Quinolinate synthase (QULNS), EC 2.5.1.72
   Dihydroxyacetone phosphate + Iminoaspartate -> 2 H2O + Phosphate + Quinolinate  (cytosol)
   Genes: WP_063678692.1

54. Nicotinate-nucleotide diphosphorylase (carboxylating) (NNDPR), EC 2.4.2.19
   2 H+ + 5-Phospho-alpha-D-ribose 1-diphosphate + Quinolinate -> CO2 + Nicotinate D-ribonucleotide + Diphosphate  (cytosol)
   Genes: WP_063678690.1

55. L-aspartate oxidase (ASPO5), EC 1.5.99
   L-Aspartate + Fumarate -> H+ + Iminoaspartate + Succinate  (cytosol)
   Genes: WP_063678691.1

56. L-aspartate oxidase (ASPO6), EC 1.4.3.16
   L-Aspartate + O2 -> H+ + Hydrogen peroxide + Iminoaspartate  (cytosol)
   Genes: WP_063678691.1

57. Biotin synthase (ala-L producing) (BTS2)
   L-Cysteine + Dethiobiotin -> L-Alanine + Biotin + 2 H+  (cytosol)
   Genes: WP_063676253.1

58. Biotin synthase (BTS3r), EC 2.8.1.6
   Dethiobiotin + 2 Sulfur <-> Biotin + Hydrogen sulfide  (cytosol)

59. Biotin synthase (BTS4), EC 2.8.1.6
   S-Adenosyl-L-methionine + Dethiobiotin + Sulfur -> Biotin + 5'-Deoxyadenosine + H+ + L-Methionine  (cytosol)
   Genes: WP_063676253.1

60. Cyclic pyranopterin monophosphate synthase (CPMPS), EC 4.1.99.18
   GTP + H2O -> Cyclic pyranopterin monophosphate + Diphosphate  (cytosol)
   Genes: WP_063679642.1 and WP_063681001.1

61. Molybdopterin synthase (MPTS)
   Cyclic pyranopterin monophosphate + Cu2+ + 2 MoaD Protein with thiocarboxylate -> 5 H+ + 2 MoaD Protein with carboxylate + Molybdopterin  (cytosol)
   Genes: WP_063679081.1 and WP_063679082.1

62. Molybdopterin synthase sulfurylase (MPTSS)
   ATP + H+ + MoaD Protein with carboxylate -> MoaD Protein with bound AMP + Diphosphate  (cytosol)

63. MoaD sulfuration (nadh, assumed) (MOADSUx)
   IscS with bound sulfur + MoaD Protein with bound AMP + NADH -> AMP + IscS sulfur acceptor protein + MoaD Protein with thiocarboxylate + NAD+  (cytosol)

64. ISC Cysteine desulfuration (ICYSDS)
   L-Cysteine + IscS sulfur acceptor protein -> L-Alanine + IscS with bound sulfur  (cytosol)
   Genes: WP_063676647.1 or WP_063677090.1

65. Molybdopterin adenylyltransferase (MPTAT), EC 2.7.7.75
   ATP + H+ + Molybdopterin -> Adenylated molybdopterin + Diphosphate  (cytosol)
   Genes: WP_063678675.1

66. Bis-molybdenum cofactor synthase (BMOCOS)
   Molybdenum cofactor + Adenylated molybdopterin -> AMP + Bis-molybdenum cofactor + Cu2+  (cytosol)
   Genes: WP_063678832.1 or WP_063679652.1

67. Bis-molybdopterin guanine dinucleotide synthase (single GDP) (BMOGDS1)
   Bis-molybdenum cofactor + GTP + H+ -> Bis-molybdopterin mono-guanine dinucleotide + Diphosphate  (cytosol)
   Genes: WP_063678830.1 or WP_082907925.1 or (WP_063678831.1 and WP_082907925.1)

68. Bis-molybdopterin guanine dinucleotide synthase (BMOGDS2)
   Bis-molybdopterin mono-guanine dinucleotide + GTP + H+ -> Bis-molybdopterin guanine dinucleotide + Diphosphate  (cytosol)
   Genes: WP_063678830.1 or WP_082907925.1 or (WP_063678831.1 and WP_082907925.1)

69. Molybdenum cofactor synthase (MOCOS)
   2 H+ + Molybdate + Adenylated molybdopterin -> AMP + Cu2+ + H2O + Molybdenum cofactor  (cytosol)
   Genes: WP_063678832.1 or WP_063679652.1

70. 3,4-Dihydroxy-2-butanone-4-phosphate synthase (DB4PS), EC 4.1.99.12
   D-Ribulose 5-phosphate -> 3,4-dihydroxy-2-butanone 4-phosphate + Formate + H+  (cytosol)
   Genes: AXW67_RS13780 [WP_063678319_1] or WP_063679204.1

71. Riboflavin synthase (RBFSa), EC 2.5.1.78
   4-(1-D-Ribitylamino)-5-aminouracil + 3,4-dihydroxy-2-butanone 4-phosphate -> 6,7-Dimethyl-8-(1-D-ribityl)lumazine + 2 H2O + Phosphate  (cytosol)
   Genes: WP_027551888.1 and WP_063681584.1

72. Riboflavin synthase (RBFSb), EC 2.5.1.9
   2 6,7-Dimethyl-8-(1-D-ribityl)lumazine -> 4-(1-D-Ribitylamino)-5-aminouracil + Riboflavin  (cytosol)
   Genes: WP_063681583.1 or WP_063681584.1 or (WP_027551888.1 and WP_063681584.1)

73. Riboflavin kinase (RBFK), EC 2.7.1.26
   ATP + Riboflavin -> ADP + FMN + H+  (cytosol)
   Genes: AXW67_RS01755 [WP_063676151_1] or WP_063679075.1

74. FMN adenylyltransferase (FMNAT), EC 2.7.7.2
   ATP + FMN + H+ -> FAD + Diphosphate  (cytosol)
   Genes: WP_063679075.1

75. FMN reductase (FMNRx), EC 1.5.1.42
   FMN + H+ + NADH -> Reduced FMN + NAD+  (cytosol)
   Genes: WP_063681611.1

76. 1-Deoxy-D-xylulose kinase (DXYLK), EC 2.7.1
   ATP + 1-deoxy-D-xylulose -> ADP + 1-deoxy-D-xylulose 5-phosphate + H+  (cytosol)
   Genes: WP_063676844.1 or WP_063680136.1

77. 1-deoxy-D-xylulose reductoisomerase (DXPRIi), EC 1.1.1.267
   1-deoxy-D-xylulose 5-phosphate + H+ + NADPH -> 2-C-methyl-D-erythritol 4-phosphate + NADP+  (cytosol)
   Genes: WP_027550684.1

78. 2-C-methyl-D-erythritol 4-phosphate cytidylyltransferase (MEPCT), EC 2.7.7.60
   2-C-methyl-D-erythritol 4-phosphate + CTP + H+ -> 4-(cytidine 5'-diphospho)-2-C-methyl-D-erythritol + Diphosphate  (cytosol)

79. 4-(cytidine 5'-diphospho)-2-C-methyl-D-erythritol kinase (CDPMEK), EC 2.7.1.148
   4-(cytidine 5'-diphospho)-2-C-methyl-D-erythritol + ATP -> 2-phospho-4-(cytidine 5'-diphospho)-2-C-methyl-D-erythritol + ADP + H+  (cytosol)
   Genes: WP_063678704.1

80. 2-C-methyl-D-erythritol 2,4-cyclodiphosphate synthase (MECDPS), EC 4.6.1.12
   2-phospho-4-(cytidine 5'-diphospho)-2-C-methyl-D-erythritol -> 2-C-methyl-D-erythritol 2,4-cyclodiphosphate + CMP  (cytosol)
   Genes: WP_063680322.1

81. 2C-methyl-D-erythritol 2,4 cyclodiphosphate dehydratase (MECDPDH2)
   2-C-methyl-D-erythritol 2,4-cyclodiphosphate + NADH -> 1-hydroxy-2-methyl-2-(E)-butenyl 4-diphosphate + H2O + NAD+  (cytosol)
   Genes: WP_063679532.1 or WP_063680765.1

82. 1-hydroxy-2-methyl-2-(E)-butenyl 4-diphosphate reductase (dmpp) (DMPPS), EC 1.17.1.2
   H+ + 1-hydroxy-2-methyl-2-(E)-butenyl 4-diphosphate + NADH -> Dimethylallyl diphosphate + H2O + NAD+  (cytosol)
   Genes: WP_027550074.1 or WP_063680757.1

83. Dimethylallyltranstransferase (DMATT), EC 2.5.1.1
   Dimethylallyl diphosphate + Isopentenyl diphosphate -> Geranyl diphosphate + Diphosphate  (cytosol)
   Genes: WP_027553378.1 or WP_027553787.1 or WP_063678758.1

84. Geranyltranstransferase (GRTT), EC 2.5.1.10
   Geranyl diphosphate + Isopentenyl diphosphate -> Farnesyl diphosphate + Diphosphate  (cytosol)
   Genes: WP_027553378.1 or WP_027553787.1 or WP_063678758.1 or WP_063680760.1

85. Octaprenyl pyrophosphate synthase (OCTDPS), EC 2.5.1.90
   Farnesyl diphosphate + 5 Isopentenyl diphosphate -> All-trans-Octaprenyl diphosphate + 5 Diphosphate  (cytosol)
   Genes: WP_027553787.1

86. 1,4-dihydroxy-2-naphthoate octaprenyltransferase (DHNAOT)
   1,4-Dihydroxy-2-naphthoate + All-trans-Octaprenyl diphosphate -> 2-Demethylmenaquinone 8 + CO2 + H+ + Diphosphate  (cytosol)

87. S-adenosylmethione:2-demethylmenaquinone methyltransferase (AMMQT8_2)
   2-Demethylmenaquinone 8 + S-Adenosyl-L-methionine -> S-Adenosyl-L-homocysteine + H+ + Menaquinone 8  (cytosol)
   Genes: WP_027550054.1 or WP_063678583.1

88. L-aspartate oxidase (ASPO4)
   L-Aspartate + Menaquinone 8 -> H+ + Iminoaspartate + Menaquinol 8  (cytosol)
   Genes: WP_063678691.1

89. Hydroxybenzoate octaprenyltransferase (HBZOPT), EC 2.5.1.39
   4-Hydroxybenzoate + All-trans-Octaprenyl diphosphate -> 3-Octaprenyl-4-hydroxybenzoate + Diphosphate  (cytosol)
   Genes: WP_063678274.1

90. Octaprenyl-hydroxybenzoate decarboxylase (OPHBDC), EC 4.1.1.98
   3-Octaprenyl-4-hydroxybenzoate + H+ -> 2-Octaprenylphenol + CO2  (cytosol)
   Genes: WP_063676829.1 or WP_063676830.1 or (WP_063676829.1 and WP_063676830.1)

91. 2-Octaprenylphenol hydroxylase (OPHHX)
   2-Octaprenylphenol + 0.5 O2 -> 2-Octaprenyl-6-hydroxyphenol  (cytosol)
   Genes: WP_063681425.1

92. Undecaprenyl diphosphate synthase (UDCPDPS), EC 2.5.1, 2.5.1.31, 2.5.1.
   Farnesyl diphosphate + 8 Isopentenyl diphosphate -> 8 Diphosphate + Undecaprenyl diphosphate  (cytosol)
   Genes: WP_027550682.1 or WP_063681366.1

93. 1-hydroxy-2-methyl-2-(E)-butenyl 4-diphosphate reductase (ipdp) (IPDPS), EC 1.17.1.2
   H+ + 1-hydroxy-2-methyl-2-(E)-butenyl 4-diphosphate + NADH -> H2O + Isopentenyl diphosphate + NAD+  (cytosol)
   Genes: WP_027550074.1 or WP_063680757.1

94. Thiazole phosphate synthesis (THZPSN)
   ATP + L-Cysteine + 1-deoxy-D-xylulose 5-phosphate + L-Tyrosine -> 4-Methyl-5-(2-phosphoethyl)-thiazole + L-Alanine + AMP + CO2 + H+ + H2O + Diphosphate + 4-Hydroxy-benzyl alcohol  (cytosol)
   Genes: WP_063678008.1 or WP_063681589.1

95. Erythrose 4-phosphate dehydrogenase (E4PD), EC 1.2.1.72
   D-Erythrose 4-phosphate + H2O + NAD+ <-> 4-Phospho-D-erythronate + 2 H+ + NADH  (cytosol)
   Genes: WP_063679180.1

96. Erythronate 4-phosphate (4per) dehydrogenase (PERD), EC 1.1.1.290
   4-Phospho-D-erythronate + NAD+ <-> H+ + NADH + 2-Oxo-3-hydroxy-4-phosphobutanoate  (cytosol)
   Genes: WP_063680364.1

97. FAD reductase (FADRx), EC 1.5.1.45
   FAD + H+ + NADH -> FADH2 + NAD+  (cytosol)
   Genes: AXW67_RS05235 [WP_082907783_1]

98. GDP diphosphokinase (GDPDPK), EC 2.7.6.5
   ATP + GDP -> AMP + H+ + Guanosine 3',5'-bis(diphosphate)  (cytosol)
   Genes: WP_027553130.1

99. Guanosine-3',5'-bis(diphosphate) 3'-diphosphatase (PPGPPDP), EC 3.1.7.2
   H2O + Guanosine 3',5'-bis(diphosphate) -> GDP + Diphosphate  (cytosol)
   Genes: WP_027553130.1

100. Glutathione hydralase (periplasmic) (GTHRDHpp), EC 3.4.19, 3.4.19.13
   Reduced glutathione + H2O -> Cys-Gly + L-Glutamate  (periplasm)
   Genes: WP_063677175.1

101. GTP cyclohydrolase I (GTPCI), EC 3.5.4.16
   GTP + H2O -> 2-Amino-4-hydroxy-6-(erythro-1,2,3-trihydroxypropyl)dihydropteridine triphosphate + Formate + H+  (cytosol)
   Genes: WP_063675776.1 or WP_063679681.1 or WP_063680779.1

102. Dihydroneopterin triphosphate pyrophosphatase (DNTPPA), EC 3.6.1.67
   2-Amino-4-hydroxy-6-(erythro-1,2,3-trihydroxypropyl)dihydropteridine triphosphate + H2O -> Dihydroneopterin monophosphate + H+ + Diphosphate  (cytosol)
   Genes: WP_063678451.1 or WP_063678619.1 or WP_063678642.1 or WP_063680934.1

103. Dihydroneopterin monophosphate dephosphorylase (DNMPPA), EC 3.6.1.-
   Dihydroneopterin monophosphate + H2O -> Dihydroneopterin + Phosphate  (cytosol)
   Genes: WP_063678451.1 or WP_063678642.1 or WP_063680934.1

104. Dihydroneopterin aldolase reversible (DHNPA2r), EC 4.1.2.25
   Dihydroneopterin <-> 6-hydroxymethyl dihydropterin + Glycolaldehyde  (cytosol)
   Genes: WP_027550465.1

105. 6-hydroxymethyl-dihydropterin pyrophosphokinase (HPPK2), EC 2.7.6.3
   6-hydroxymethyl dihydropterin + ATP -> 6-hydroxymethyl-dihydropterin pyrophosphate + AMP + H+  (cytosol)
   Genes: WP_063680721.1

106. GTP cyclohydrolase II (25drapp) (GTPCII2), EC 3.5.4.25
   GTP + 3 H2O -> 2,5-Diamino-6-(ribosylamino)-4-(3H)-pyrimidinone 5'-phosphate + Formate + 2 H+ + Diphosphate  (cytosol)
   Genes: AXW67_RS13780 [WP_063678319_1] or WP_063679204.1

107. Diaminohydroxyphosphoribosylaminopryrimidine deaminase (25drapp) (DHPPDA2), EC 3.5.4.26
   2,5-Diamino-6-(ribosylamino)-4-(3H)-pyrimidinone 5'-phosphate + H+ + H2O -> 5-Amino-6-(5'-phosphoribosylamino)uracil + Ammonium  (cytosol)
   Genes: WP_063681585.1

108. 5-amino-6-(5-phosphoribosylamino)uracil reductase (APRAUR), EC 1.1.1.193
   5-Amino-6-(5'-phosphoribosylamino)uracil + H+ + NADPH -> 5-Amino-6-(5'-phosphoribitylamino)uracil + NADP+  (cytosol)
   Genes: WP_063681585.1

109. Pyrimidine phosphatase (PMDPHT), EC 3.1.3.-
   5-Amino-6-(5'-phosphoribitylamino)uracil + H2O -> 4-(1-D-Ribitylamino)-5-aminouracil + Phosphate  (cytosol)

110. GTP diphosphokinase (GTPDPK), EC 2.7.6.5
   ATP + GTP -> AMP + Guanosine 3'-diphosphate 5'-triphosphate + H+  (cytosol)
   Genes: WP_027553130.1 or WP_063677277.1

111. Guanosine 3'-diphosphate 5'-triphosphate 3'-diphosphatase (GDPTPDP), EC 3.1.7.2
   Guanosine 3'-diphosphate 5'-triphosphate + H2O -> GTP + Diphosphate  (cytosol)
   Genes: WP_027553130.1

112. Hydroxymethylpyrimidine kinase (ATP) (HMPK1), EC 2.7.1.49
   4-Amino-5-hydroxymethyl-2-methylpyrimidine + ATP -> 4-Amino-2-methyl-5-phosphomethylpyrimidine + ADP + H+  (cytosol)
   Genes: WP_063676379.1 or WP_063678945.1

113. Isochorismate synthase (ICHORS), EC 5.4.4.2
   Chorismate <-> Isochorismate  (cytosol)

114. Isochorismatase (ICHORT), EC 3.3.2.1
   H2O + Isochorismate -> 2,3-Dihydro-2,3-dihydroxybenzoate + Pyruvate  (cytosol)

115. 2,3-dihydro-2,3-dihydroxybenzoate dehydrogenase (DHBD), EC 1.3.1.28
   2,3-Dihydro-2,3-dihydroxybenzoate + NAD+ <-> 2,3-Dihydroxybenzoate + H+ + NADH  (cytosol)
   Genes: WP_063675912.1 or WP_063680826.1

116. 2,3-dihydroxybenzoate adenylate synthase (DHBS), EC 2.7.7.58
   2,3-Dihydroxybenzoate + ATP + H+ -> (2,3-Dihydroxybenzoyl)adenylate + Diphosphate  (cytosol)

117. Enterochelin synthase (ENTCS_1)
   3 (2,3-Dihydroxybenzoyl)adenylate + 3 L-seryl-AMP -> 6 AMP + Enterochelin + 6 H+  (cytosol)

118. Lipoyl(octanoyl) transferase (LIPOCT)
   H+ + Octanoyl-ACP (n-C8:0ACP) -> Acyl carrier protein + Octanoate (protein bound)  (cytosol)
   Genes: WP_063681782.1

119. Lipoate synthase (LIPOS)
   [4Fe-4S] iron-sulfur cluster + 2 S-Adenosyl-L-methionine + H+ + NAD+ + Octanoate (protein bound) -> [2Fe-2S] iron-sulfur cluster + 2 5'-Deoxyadenosine + 2 Fe2+ + Lipoate (protein bound) + 2 L-Methionine + NADH  (cytosol)
   Genes: WP_063680316.1

120. Biotin synthase (BTS5)
   [2Fe-2S] iron-sulfur cluster + S-Adenosyl-L-methionine + Dethiobiotin -> [2Fe-1S] desulfurated iron-sulfur cluster + Biotin + 5'-Deoxyadenosine + H+ + L-Methionine  (cytosol)
   Genes: WP_063676253.1

121. SUF [2Fe-2S] regeneration (S2FE2SR)
   [2Fe-1S] desulfurated iron-sulfur cluster + ATP + H2O + SufBCD scaffold complex + SufSE with bound sulfur -> ADP + 5 H+ + Phosphate + SufBCD with bound [2Fe-2S] cluster + SufSE sulfur acceptor complex  (cytosol)
   Genes: WP_063676648.1 and WP_063676649.1 and WP_063676650.1 and WP_063676652.1 and WP_063680713.1

122. SUF [2Fe-2S] Synthesis II (S2FE2SS2)
   ATP + FADH2 + 2 Fe2+ + H2O + SufBCD with bound [2Fe-2S] cluster + 2 SufSE with bound sulfur -> ADP + FAD + 7 H+ + Phosphate + SufBCD with two bound [2Fe-2S] clusters + 2 SufSE sulfur acceptor complex  (cytosol)

123. SUF [4Fe-4S] Reduction (S4FE4SR)
   FADH2 + 2 H+ + SufBCD with two bound [2Fe-2S] clusters -> FAD + SufBCD with bound [4Fe-4S] cluster  (cytosol)
   Genes: WP_063676648.1 and WP_063676649.1 and WP_063676650.1

124. SUF [4Fe-4S] Transfer (S4FE4ST)
   4 H+ + SufBCD with bound [4Fe-4S] cluster -> [4Fe-4S] iron-sulfur cluster + SufBCD scaffold complex  (cytosol)

125. SUF Cysteine desulfuration (SCYSDS)
   L-Cysteine + SufSE sulfur acceptor complex -> L-Alanine + SufSE with bound sulfur  (cytosol)
   Genes: WP_063676652.1 and WP_063680713.1

126. 3-methyl-2-oxobutanoate hydroxymethyltransferase (MOHMT), EC 2.1.2.11
   3-Methyl-2-oxobutanoate + H2O + 5,10-Methylenetetrahydrofolate -> 2-Dehydropantoate + 5,6,7,8-Tetrahydrofolate  (cytosol)
   Genes: WP_063677659.1

127. 2-dehydropantoate 2-reductase (DPR), EC 1.1.1.169
   2-Dehydropantoate + H+ + NADPH -> NADP+ + (R)-Pantoate  (cytosol)
   Genes: WP_027553485.1 or WP_063680685.1

128. NAD diphosphatase (NADDP), EC 3.6.1.9
   H2O + NAD+ -> AMP + 2 H+ + NMN  (cytosol)
   Genes: WP_063677967.1 or WP_063678507.1

129. NMN nucleosidase (NMNN), EC 3.2.2.14
   H2O + NMN -> H+ + Nicotinamide + Alpha-D-Ribose 5-phosphate  (cytosol)

130. Nicotinamidase (NNAM), EC 3.5.1.19
   H2O + Nicotinamide -> Nicotinate + Ammonium  (cytosol)
   Genes: WP_063677474.1 or WP_063680360.1

131. Nicotinic acid mononucleotide pyrophosphorylase (NAMNPP), EC 6.3.4.21
   ATP + H2O + Nicotinate + 5-Phospho-alpha-D-ribose 1-diphosphate -> ADP + Nicotinate D-ribonucleotide + Phosphate + Diphosphate  (cytosol)
   Genes: WP_027552835.1

132. NAD kinase (NADK), EC 2.7.1.23
   ATP + NAD+ -> ADP + H+ + NADP+  (cytosol)
   Genes: WP_063675787.1

133. NAD nucleosidase (NADN), EC 3.5.1.-
   H2O + NAD+ -> ADPribose + H+ + Nicotinamide  (cytosol)

134. NAD synthase (nh3) (NADS1), EC 6.3.1.5
   ATP + Deamino-NAD+ + Ammonium -> AMP + H+ + NAD+ + Diphosphate  (cytosol)
   Genes: WP_063676014.1

135. Nmn hydrolysis (NMNR), EC 3.1.3.5
   H2O + NMN -> Phosphate + N Ribosylnicotinamide C11H15N2O5  (extracellular space)
   Genes: WP_063702635.1

136. Phosphopantothenoylcysteine decarboxylase (PPCDC), EC 4.1.1.36
   N-((R)-4-Phosphopantothenoyl)-L-cysteine + H+ -> CO2 + Pantetheine 4'-phosphate  (cytosol)
   Genes: WP_063681560.1

137. Pantetheine-phosphate adenylyltransferase (PTPATi), EC 2.7.7.3
   ATP + H+ + Pantetheine 4'-phosphate -> Dephospho-CoA + Diphosphate  (cytosol)
   Genes: WP_027550835.1

138. Dephospho-CoA kinase (DPCOAK), EC 2.7.1.24
   ATP + Dephospho-CoA -> ADP + CoA + H+  (cytosol)
   Genes: WP_063681505.1

139. Ribosylnicotinamide kinase (RNMK), EC 2.7.1.22
   ATP + N Ribosylnicotinamide C11H15N2O5 -> ADP + H+ + NMN  (cytosol)
   Genes: WP_063676595.1

140. (L-seryl)adenylate synthase (SERASr)
   ATP + H+ + L-Serine <-> Diphosphate + L-seryl-AMP  (cytosol)
   Genes: AXW67_RS36570 [WP_082908171_1]

141. O-succinylbenzoate-CoA synthase (SUCBZS), EC 4.2.1.113
   2-Succinyl-6-hydroxy-2,4-cyclohexadiene-1-carboxylate -> H2O + O-Succinylbenzoate  (cytosol)
   Genes: WP_063678239.1

142. O-succinylbenzoate-CoA ligase (SUCBZL), EC 6.2.1.26
   ATP + CoA + O-Succinylbenzoate -> AMP + Diphosphate + O-Succinylbenzoyl-CoA  (cytosol)
   Genes: WP_063679505.1

143. Naphthoate synthase (NPHS), EC 4.1.3.36
   O-Succinylbenzoyl-CoA -> CoA + 1,4-Dihydroxy-2-naphthoate  (cytosol)
   Genes: WP_063679772.1

Genes: WP_063681019.1, WP_063680090.1, WP_027551440.1, WP_063676246.1, WP_063676248.1, WP_063681586.1, WP_027550054.1, WP_035685020.1, WP_063678073.1, WP_063678583.1, WP_063678010.1, WP_063681585.1, WP_063676255.1, WP_063677832.1, WP_063678691.1, WP_063678832.1, WP_063679652.1, WP_063678830.1, WP_082907925.1, WP_063678831.1, WP_063676253.1, WP_063678704.1, WP_063679642.1, WP_063681001.1, WP_063678371.1, WP_027554072.1, WP_063677136.1, AXW67_RS13780, WP_063679204.1, WP_063675912.1, WP_063680826.1, WP_063677909.1, WP_063681433.1, WP_027550465.1, WP_063680720.1, WP_027553378.1, WP_027553787.1, WP_063678758.1, WP_027550074.1, WP_063680757.1, WP_063678451.1, WP_063678642.1, WP_063680934.1, WP_063678619.1, WP_063681505.1, WP_027553485.1, WP_063680685.1, WP_027550684.1, WP_063676844.1, WP_063680136.1, WP_063679180.1, AXW67_RS05235, WP_027551133.1, WP_063678190.1, WP_063679075.1, WP_063681611.1, WP_063678708.1, WP_027553130.1, WP_063679660.1, WP_063681709.1, WP_063680760.1, WP_063675967.1, WP_063677175.1, WP_063681485.1, WP_063675776.1, WP_063679681.1, WP_063680779.1, WP_063677277.1, WP_063678274.1, WP_027549689.1, WP_082907939.1, WP_063676379.1, WP_063678945.1, WP_063680721.1, WP_063676647.1, WP_063677090.1, WP_063681782.1, WP_063680316.1, WP_063679532.1, WP_063680765.1, WP_063680322.1, WP_063677659.1, WP_063678675.1, WP_063679081.1, WP_063679082.1, WP_063677967.1, WP_063678507.1, WP_063675787.1, WP_063676014.1, WP_027552835.1, WP_063702635.1, WP_063677474.1, WP_063680360.1, WP_063678690.1, WP_063679772.1, WP_063676829.1, WP_063676830.1, WP_063681425.1, WP_063680031.1, WP_063681827.1, WP_027554288.1, WP_063676694.1, WP_027553131.1, WP_063682099.1, WP_063680364.1, WP_063681491.1, WP_063681587.1, WP_063681560.1, WP_027554041.1, WP_063678630.1, WP_063682066.1, WP_027550835.1, WP_063678692.1, AXW67_RS01755, WP_027551888.1, WP_063681584.1, WP_063681583.1, WP_063676595.1, WP_063676648.1, WP_063676649.1, WP_063676650.1, WP_063676652.1, WP_063680713.1, AXW67_RS36570, WP_063677501.1, WP_027555410.1, WP_063677263.1, WP_063679505.1, WP_063678239.1, WP_063678008.1, WP_063681589.1, WP_063678009.1, WP_027550682.1, WP_063681366.1, WP_063678898.1